Organism: Physcomitrium patens
Source: MapMan bin assignment (MapMan store resource 542)

Superoxide dismutase activities (10):
pp3c17_14500v3.1, pp3c7_19790v3.1, pp3c19_10240v3.1, pp3c9_25690v3.1, pp3c24_4100v3.1, pp3c21_8100v3.1, pp3c9_24840v3.1, pp3c2_27440v3.1, pp3c20_17920v3.1, pp3c18_10490v3.1

Catalase (8):
pp3c13_20000v3.1, pp3c18_13590v3.1, pp3c18_14590v3.1, pp3c19_6540v3.1, pp3c19_6580v3.1, pp3c22_11690v3.1, pp3c5_1060v3.1, pp3s42_330v3.1

Glutathione peroxidase (6):
pp3c11_1900v3.1, pp3c17_13017v3.1, pp3c17_13420v3.1, pp3c20_19310v3.1, pp3c4_27460v3.1, pp3c5_13660v3.1

MapMan bin: Redox homeostasis > enzymatic reactive oxygen scavenging
Identifier: 10.2
Parent bin: Redox homeostasis
Child terms with annotated genes: Redox homeostasis > enzymatic reactive oxygen scavenging > superoxide dismutase activities (10); Redox homeostasis > enzymatic reactive oxygen scavenging > catalase (8); Redox homeostasis > enzymatic reactive oxygen scavenging > glutathione peroxidase (6)
